Chromatin organisation > DNA methylation > RNA-directed DNA methylation (RdDM) pathway > non-canonical RdDM pathway > protein factor (NERD)
Populus trichocarpa, MapMan bin assignment (PLAZA 5.0)

Identifier: 12.5.1.15.1
Parent bin: Chromatin organisation > DNA methylation > RNA-directed DNA methylation (RdDM) pathway > non-canonical RdDM pathway

Genes assigned to this bin (4):
LOC18099224, LOC7470025, LOC7480162, LOC7494298
